Heme O biosynthesis in Roseovarius litorisediminis

Class: Porphyrin-containing compound metabolism. Proteins placed by automatic annotation (unreviewed entries).

Sub-pathway: heme O from protoheme
Step 1 of 1: heme o synthase (EC 2.5.1.141). Genes: ctaB (PEL8287_02023, A0A1Y5SHA4)
  heme b + (2E,6E)-farnesyl diphosphate + H2O = Fe(II)-heme o + diphosphate [RHEA:28070]
